Organism: Phaseolus vulgaris

Inferred computationally, by protein orthology, from the curated rice pathway; names of forms and residue numbers follow that pathway's proteins.

Steps (the source gives no order):

(1) trans-zeatin+UDP-D-glucose->trans-zeatin-7-N-glucoside+UDP
Inputs: trans-zeatin + UDP-Glc
Outputs: trans-zeatin-7-N-glucoside + UDP
Takes place in: cytosol
Where:
  UDP-Glc = UDP-alpha-D-glucose(2-)

(2) dihydrozeatin+UDP-D-glucose->dihydrozeatin-7-N-dihydrozeatin+UDP
Inputs: dihydrozeatin + UDP-Glc
Outputs: dihydrozeatin-7-N-dihydrozeatin + UDP
Takes place in: cytosol

(3) isopentenyladenine+UDP-D-glucose->isopentenyladenine-7-N-glucoside+UDP
Inputs: isopentenyladenine + UDP-Glc
Outputs: isopentenyladenine-7-N-glucoside + UDP
Takes place in: cytosol
Where:
  isopentenyladenine = N(6)-dimethylallyladenine

(4) benzyladenine+UDP-D-glucose->benzyladenine-7-N-glucoside+UDP
Inputs: benzyladenine + UDP-Glc
Outputs: benzyladenine-7-N-glucoside + UDP
Takes place in: cytosol
Where:
  benzyladenine = N-benzyladenine

(5) kinetin+UDP-D-glucose->kinetin-7-N-glucoside+UDP
Inputs: kinetin + UDP-Glc
Outputs: kinetin-7-N-glucoside + UDP
Takes place in: cytosol

(6) cis-zeatin+UDP-D-glucose->cis-zeatin-7-N-glucoside+UDP
Inputs: cis-zeatin + UDP-Glc
Outputs: cis-zeatin-7-N-glucoside + UDP
Takes place in: cytosol
Catalyst: UDP glucosyltransferase, hexosyltransferase activity (EC 2.4.1)
Where:
  UDP glucosyltransferase = any of Homologues of cytokinin-N-glucosyltransferase (LOC_OS07G13800.1), Homologues of UDP-glucoronosyl and UDP-glucosyl transferase domain containing protein (LOC_OS07G13770.1), LOC137816208
  Homologues of cytokinin-N-glucosyltransferase (LOC_OS07G13800.1) = any of LOC137815046, LOC137815034
  Homologues of UDP-glucoronosyl and UDP-glucosyl transferase domain containing protein (LOC_OS07G13770.1) = any of LOC137831675, LOC137815046, LOC137815034

(7) trans-zeatin-O-glucoside+UDP-D-glucose->trans-zeatin-O-glucoside-7-N-glucoside+UDP
Inputs: trans-zeatin-O-glucoside + UDP-Glc
Outputs: trans-zeatin-O-glucoside-7-N-glucoside + UDP
Takes place in: cytosol

Genes (4): LOC137815034, LOC137815046, LOC137816208, LOC137831675

Name of the pathway: Cytokinins 7-N-glucoside biosynthesis
Plant Reactome R-PVU-1119292; GO: cytokinin biosynthetic process (GO:0009691)

Parent pathway: Hormone signaling, transport, and metabolism